Pathway: Histidine metabolism - Tolypothrix tenuis
KEGG pathway ttq00340
Organism: Tolypothrix tenuis (Prokaryotes > Bacteria > Cyanobacteriota > Tolypothrix)
Genes are placed on KEGG's reference pathway by orthology. The organism may not use every step.
Class: Metabolism > Amino acid metabolism

Histidine biosynthesis, PRPP => histidine (module M00026, partly present):
(1) 5-Phospho-alpha-D-ribose 1-diphosphate <=> 1-(5-Phospho-D-ribosyl)-ATP. 1-(5-Phospho-D-ribosyl)-ATP + Diphosphate <=> ATP + 5-Phospho-alpha-D-ribose 1-diphosphate (R01071, EC 2.4.2.17). Catalysed by ATP phosphoribosyltransferase: NIES37_00020; ATP phosphoribosyltransferase regulatory subunit: NIES37_54810.
(2) 1-(5-Phospho-D-ribosyl)-ATP => Phosphoribosyl-AMP. 1-(5-Phospho-D-ribosyl)-ATP + H2O <=> Phosphoribosyl-AMP + Diphosphate (R04035, EC 3.6.1.31). Catalysed by phosphoribosyl-AMP cyclohydrolase / phosphoribosyl-ATP pyrophosphohydrolase: NIES37_65990.
(3) Phosphoribosyl-AMP => 5-(5-Phospho-D-ribosylaminoformimino)-1-(5-phosphoribosyl)-imidazole-4-carboxamide. Phosphoribosyl-AMP + H2O <=> 5-(5-Phospho-D-ribosylaminoformimino)-1-(5-phosphoribosyl)-imidazole-4-carboxamide (R04037, EC 3.5.4.19). Catalysed by phosphoribosyl-AMP cyclohydrolase / phosphoribosyl-ATP pyrophosphohydrolase: NIES37_65990.
(4) 5-(5-Phospho-D-ribosylaminoformimino)-1-(5-phosphoribosyl)-imidazole-4-carboxamide <=> N-(5'-Phospho-D-1'-ribulosylformimino)-5-amino-1-(5''-phospho-D-ribosyl)-4-imidazolecarboxamide (R04640, EC 5.3.1.16). Catalysed by phosphoribosylformimino-5-aminoimidazole carboxamide ribotide isomerase: NIES37_05640.
(5) N-(5'-Phospho-D-1'-ribulosylformimino)-5-amino-1-(5''-phospho-D-ribosyl)-4-imidazolecarboxamide => D-erythro-1-(Imidazol-4-yl)glycerol 3-phosphate. N-(5'-Phospho-D-1'-ribulosylformimino)-5-amino-1-(5''-phospho-D-ribosyl)-4-imidazolecarboxamide + L-Glutamine <=> D-erythro-1-(Imidazol-4-yl)glycerol 3-phosphate + 1-(5'-Phosphoribosyl)-5-amino-4-imidazolecarboxamide + L-Glutamate (R04558, EC 4.3.2.10). Catalysed by imidazole glycerol-phosphate synthase subunit HisF: NIES37_03470; imidazole glycerol-phosphate synthase subunit HisH: NIES37_17850.
(6) D-erythro-1-(Imidazol-4-yl)glycerol 3-phosphate => 3-(Imidazol-4-yl)-2-oxopropyl phosphate. D-erythro-1-(Imidazol-4-yl)glycerol 3-phosphate <=> 3-(Imidazol-4-yl)-2-oxopropyl phosphate + H2O (R03457, EC 4.2.1.19). Catalysed by imidazoleglycerol-phosphate dehydratase: NIES37_09320.
(7) 3-(Imidazol-4-yl)-2-oxopropyl phosphate <=> L-Histidinol phosphate. L-Histidinol phosphate + 2-Oxoglutarate <=> 3-(Imidazol-4-yl)-2-oxopropyl phosphate + L-Glutamate (R03243, EC 2.6.1.9). Catalysed by histidinol-phosphate aminotransferase: NIES37_06800, NIES37_34400.
(8) L-Histidinol phosphate => L-Histidinol. Reaction R03013. No gene is listed for this step.
(9) L-Histidinol => L-Histidinal. L-Histidinol + NAD+ <=> L-Histidinal + NADH + H+ (R03012, EC 1.1.1.23). Catalysed by histidinol dehydrogenase: hisD (NIES37_44340), NIES37_52470.
(10) L-Histidinal => L-Histidine. L-Histidinal + H2O + NAD+ <=> L-Histidine + NADH + H+ (R01163, EC 1.1.1.23). Catalysed by histidinol dehydrogenase: hisD, NIES37_52470.

Further reactions:
  L-Histidine => Hercynine. L-Histidine + 3 S-Adenosyl-L-methionine + H+ <=> Hercynine + 3 S-Adenosyl-L-homocysteine (R01169, EC 2.1.1.44). Catalysed by L-histidine Nalpha-methyltransferase: NIES37_29070, NIES37_34770.
  Imidazole-4-acetaldehyde => Imidazole-4-acetate. Imidazole-4-acetaldehyde + NAD+ + H2O <=> Imidazole-4-acetate + NADH + H+ (R04065, EC 1.2.1.3). Catalysed by aldehyde dehydrogenase (NAD+): NIES37_00160, NIES37_42040.
  N-Formyl-L-aspartate => L-Aspartate. N-Formyl-L-aspartate + H2O <=> Formate + L-Aspartate (R00526, EC 3.5.1.15). Catalysed by aspartoacylase: NIES37_26120, NIES37_70340.
